# Clade-specific metabolism > Brassicaceae > glucosinolate degradation > nitrilase

Organism: Spirodela polyrhiza
Source: MapMan bin assignment (PLAZA 5.0)

Genes assigned to this bin (1):
- Spipo16G0031300

Identifier: 30.1.2.5
Parent bin: Clade-specific metabolism > Brassicaceae > glucosinolate degradation
